Citrate cycle (TCA cycle) in Ligaoa zhengdingensis
Subsystem of 2763658.3 (emmamglass/ProbioticsAndWomensHealth), a genome-scale metabolic model of Ligaoa zhengdingensis. It holds 6 reactions and 5 genes.
The model file names no subsystems; reactions are grouped by the subsystem or pathway that their identifiers have in BiGG, VMH, KEGG or MetaCyc, so a group may be only a fragment of its pathway.
The model names genes by KEGG entries, such as ccel:CCDG5_0538. These are probably homologs, not this organism's own genes.

1. Citrate Synthase, EC 2.3.3.1, 2.3.3.16, 2.3.3.3
   Oxaloacetate + H2O + Acetyl-CoA → CoA + H+ + Citrate  (cytosol)
   Genes: ccel:CCDG5_0538

2. Aconitate Hydratase, EC 4.2.1.3, 4.2.1.4
   Citrate ⇌ H2O + cis-Aconitate  (cytosol)
   Genes: eel:EUBELI_01974

3. Aconitate Hydratase, Cytoplasmic, Putative / Citrate Hydro-Lyase/Aconitase, Putative, EC 4.2.1.3
   cis-Aconitate + H2O ⇌ Isocitrate  (cytosol)
   Genes: eel:EUBELI_01974

4. Isocitrate dehydrogenase (NAD+), EC 1.1.1.286, 1.1.1.41
   NAD + Isocitrate → NADH + CO2 + 2-Oxoglutarate  (cytosol)
   Genes: ccel:CCDG5_1613

5. Complex_II, EC 1.3.5.1
   Succinate + Q ⇌ QH2 + Fumarate  (cytosol)
   Genes: mag:amb0957

6. Fumarate Hydratase, EC 4.2.1.2
   L-Malate ⇌ H2O + Fumarate  (cytosol)
   Genes: cmiu:B1H56_01470

Genes: eel:EUBELI_01974, ccel:CCDG5_0538, mag:amb0957, cmiu:B1H56_01470, ccel:CCDG5_1613